Two-component system - Streptococcus sobrinus
KEGG pathway ssob02020
Organism: Streptococcus sobrinus (Prokaryotes > Bacteria > Bacilli > Streptococcus)
Genes are placed on KEGG's reference pathway by orthology. The organism may not use every step.
Class: Environmental Information Processing > Signal transduction

Two-component signal transduction systems enable bacteria to sense, respond, and adapt to changes in their environment or in their intracellular state. Each two-component system consists of a sensor protein-histidine kinase (HK) and a response regulator (RR). In the prototypical two-component pathway, the sensor HK phosphorylates its own conserved His residue in response to a signal(s) in the environment. Subsequently, the phosphoryl group of HK is transferred onto a specific Asp residue on the RR. The activated RR can then effect changes in cellular physiology, often by regulating gene expression. Two-component pathways thus often enable cells to sense and respond to stimuli by inducing changes in transcription.

Interactions and regulation (reference wiring, genes placed by orthology)
Key: -> activation, -| inhibition, => induced expression, =| repressed expression, --- binding, -+- dissociation, ..> indirect effect, -/- lost interaction, ... state change.
Bacitracin/Ramoplanin A2/Vancomycin is linked to DK181_08885 [liaS] (relation type not given)
DK181_08885 [liaS] -> DK181_08880 [liaR] (phosphorylation)
DK181_08880 [liaR] => DK181_08885 [liaS]; DK181_08880 [liaR]
DK181_03065 [desK] -> DK181_03070 [desR] (phosphorylation)
vicK -> DK181_07840 [vicR] (phosphorylation)
DK181_07840 [vicR] => DK181_04900 [gtfB_C_D]/DK181_06440 [gtfB_C_D]
Bacitracin is linked to the complex of DK181_07920 [braE] + DK181_07925 [braD] (relation type not given)
DK181_06345 [ciaH] -| DK181_06350 [ciaR]
DK181_06350 [ciaR] => DK181_06350 [ciaR]; DK181_06345 [ciaH]
DK181_03900 [nisK] -> DK181_03895 [nisR] (phosphorylation)
DK181_03895 [nisR] => DK181_03900 [nisK]; DK181_03895 [nisR]; DK181_03880 [nisF]; DK181_03885 [nisE]; DK181_03890 [nisG]
DK181_07480 [lytS] -> DK181_07485 [lytT] (phosphorylation)
DK181_07485 [lytT] => DK181_07490 [lrgA]; lrgB
DK181_04735 [agrC]/DK181_06060 [agrC] -> DK181_01270 [agrA]/DK181_06065 [agrA] (phosphorylation)
DK181_07920 [braE] -> DK181_07910 [braS]
DK181_07910 [braS] -> DK181_07915 [braR] (phosphorylation)
DK181_07915 [braR] => DK181_07925 [braD]; DK181_07920 [braE]

Genes
DK181_06385: phosphate ABC transporter substrate-binding protein PstS family protein [K02040]
DK181_10465: PDZ domain-containing protein [K04771; EC 3.4.21.107]
vicK (DK181_07835): cell wall metabolism sensor histidine kinase VicK [K07652; EC 2.7.13.3]
DK181_07840: DNA-binding response regulator [K07668]
DK181_04900: glucosyltransferase [K00689; EC 2.4.1.5]
DK181_06440: glucosyltransferase [K00689; EC 2.4.1.5]
DK181_00005: chromosomal replication initiator protein DnaA [K02313]
DK181_07920: ABC transporter permease [K19084]
DK181_07925: ABC transporter ATP-binding protein [K19083]
DK181_07910: sensor histidine kinase [K19081; EC 2.7.13.3]
DK181_07915: DNA-binding response regulator [K19082]
dltA (DK181_01360): D-alanine--poly(phosphoribitol) ligase subunit 1 [K03367; EC 6.1.1.13]
dltB (DK181_01365): D-alanyl-lipoteichoic acid biosynthesis protein DltB [K03739]
DK181_01370: D-alanine--poly(phosphoribitol) ligase subunit DltC [K14188; EC 6.1.1.13]
dltD (DK181_01375): D-alanyl-lipoteichoic acid biosynthesis protein DltD [K03740]
mprF (DK181_05585): bifunctional lysylphosphatidylglycerol flippase/synthetase MprF [K14205; EC 2.3.2.3]
DK181_06345: sensor histidine kinase [K14982; EC 2.7.13.3]
DK181_06350: DNA-binding response regulator [K14983]
DK181_00975: D-alanyl-D-alanine carboxypeptidase family protein [K07260; EC 3.4.17.14]
DK181_08705: hypothetical protein [K07260; EC 3.4.17.14]
DK181_03900: sensor histidine kinase [K20487; EC 2.7.13.3]
DK181_03895: DNA-binding response regulator [K20488]
DK181_03880: lantibiotic ABC transporter ATP-binding protein [K20490]
DK181_03885: lantibiotic immunity ABC transporter MutE/EpiE family permease subunit [K20491]
DK181_03890: lantibiotic immunity ABC transporter MutG family permease subunit [K20492]
DK181_03240: citrate:sodium symporter [K11616]
DK181_07480: sensor histidine kinase [K07704; EC 2.7.13.3]
DK181_07485: DNA-binding response regulator [K07705]
DK181_07490: murein hydrolase transporter LrgA [K05338]
lrgB (DK181_07495): antiholin-like protein LrgB [K05339]
DK181_04735: GHKL domain-containing protein [K07706; EC 2.7.13.3]
DK181_06060: GHKL domain-containing protein [K07706; EC 2.7.13.3]
DK181_01270: DNA-binding response regulator [K07707]
DK181_06065: DNA-binding response regulator [K07707]
DK181_00490: sigma-70 family RNA polymerase sigma factor [K12296]
DK181_06490: MFS transporter [K08177]
DK181_00055: serine hydrolase [K01467; EC 3.5.2.6]
DK181_03065: sensor histidine kinase [K07778; EC 2.7.13.3]
DK181_03070: DNA-binding response regulator [K07693]
DK181_08885: sensor histidine kinase [K11617; EC 2.7.13.3]
DK181_08880: DNA-binding response regulator [K11618]
DK181_02515: P-II family nitrogen regulator [K04751]
glnA (DK181_01575): type I glutamate--ammonia ligase [K01915; EC 6.3.1.2]
DK181_00515: phosphatase [K25307; EC 3.1.3.48]
